# Acarbose and validamycin biosynthesis - Zobellia galactanivorans
KEGG pathway zga00525
Organism: Zobellia galactanivorans (Prokaryotes > Bacteria > Bacteroidota > Zobellia)
Projected from a reference pathway through KEGG orthologs, so not all of it need apply to this organism.
Class: Metabolism > Biosynthesis of other secondary metabolites

## Reactions
* D-Glucose 1-phosphate => dTDP-glucose. dTTP + D-Glucose 1-phosphate <=> Diphosphate + dTDP-glucose (R02328, EC 2.7.7.24). Catalysed by glucose-1-phosphate thymidylyltransferase: rmlA (ZOBELLIA_1735).
* dTDP-glucose => dTDP-4-oxo-6-deoxy-D-glucose. dTDP-glucose <=> dTDP-4-oxo-6-deoxy-D-glucose + H2O (R06513, EC 4.2.1.46). Catalysed by dTDP-glucose 4,6-dehydratase: rmlB (ZOBELLIA_1734), ZOBELLIA_3780.

## Compounds on the reference map, across all species
D-Glucose 1-phosphate; dTDP-glucose; dTDP-4-amino-4,6-dideoxy-D-glucose; Acarbose; dTDP-4-oxo-6-deoxy-D-glucose; Validamycin A; 2-epi-5-epi-Valiolone; 2-epi-5-epi-Valiolone 7-phosphate; 5-epi-Valiolone 7-phosphate; 5-epi-Valiolone; 2-Keto-5-epi-valiolone; Valienone; Valienone 7-phosphate; Salbostatin; Cetoniacytone A; Validoxylamine A; alpha-D-Sedoheptulopyranose 7-phosphate; Acarbose 7IV-phosphate; 5-epi-Valiolol 7-phosphate; 1-epi-Valienol 7-phosphate; 1,7-Diphospho-1-epi-valienol; NDP-1-epi-valienol 7-phosphate; dTDP-acarviose-7-phosphate; 1-epi-Valienol 1-phosphate; NDP-1-epi-valienol; Salbostatin 6'-phosphate; Validamine 7-phosphate; Validone 7-phosphate; Validoxylamine A 7'-phosphate; 2-Amino-5-epi-valiolone; 2-Aminovalienone; Cetoniacytone B; Validamycin B; Valienol 1-phosphate; GDP-valienol; Valienol 7-phosphate

## Related pathways
* Pentose phosphate pathway; Amino sugar and nucleotide sugar metabolism
